Pathway: Sesquiterpenoid and triterpenoid biosynthesis - Bombella sp. ESL0368
KEGG pathway bob00909
Organism: Bombella sp. ESL0368 (Prokaryotes > Bacteria > Alphaproteobacteria > Bombella)
Derived from the reference map by orthology, which does not show that the pathway is active here.
Class: Metabolism > Metabolism of terpenoids and polyketides

Sesquiterpenoids (C15 terpenoids) are a group of terpenoids consisting of three isoprene units. They are derive from farnesyl diphosphate (FPP) and can be cyclized to produce various skeletal structures. Sesquiterpenoid biosynthesis begins with the loss of diphosphate from FPP under the action of sesquiterpene synthesis enzymes, generating an allylic cation that is highly susceptible to intramolecular attacks. Cyclization of the farnesyl cation may take place onto either of the remaining double bonds with the result that 6-, 10-, or 11-membered rings may be formed. Many sesquiterpenoids have been isolated from plants, fungi, marine organisms, and Streptomyces species. This map shows a few examples of acyclic and cyclic sesquiterpenoids.

## Reactions
  Squalene <=> Diploptene (R07322, EC 5.4.99.17). Catalysed by squalene-hopene/tetraprenyl-beta-curcumene cyclase: shc (GN304_03820).
  Squalene => Diplopterol. Squalene + H2O <=> Diplopterol (R07323, EC 4.2.1.129). Catalysed by squalene-hopene/tetraprenyl-beta-curcumene cyclase: shc.
